Nutrient uptake > metal homeostasis > iron > chelation-based strategy uptake > phytosiderophore biosynthesis
Aquilegia oxysepala, MapMan bin assignment (PLAZA 5.0)

Identifier: 25.4.2.2.1
Parent bin: Nutrient uptake > metal homeostasis > iron > chelation-based strategy uptake
Child terms with annotated genes: Nutrient uptake > metal homeostasis > iron > chelation-based strategy uptake > phytosiderophore biosynthesis > nicotianamine synthase (1); Nutrient uptake > metal homeostasis > iron > chelation-based strategy uptake > phytosiderophore biosynthesis > nicotianamine amino transferase (1)

Nutrient uptake > metal homeostasis > iron > chelation-based strategy uptake > phytosiderophore biosynthesis > nicotianamine synthase (1):
Aqoxy2G02765

Nutrient uptake > metal homeostasis > iron > chelation-based strategy uptake > phytosiderophore biosynthesis > nicotianamine amino transferase (1):
Aqoxy1G02322
